Pathway: Sphingolipid metabolism - Niallia circulans
KEGG pathway bcir00600
Organism: Niallia circulans (Prokaryotes > Bacteria > Bacilli > Niallia)
Derived from the reference map by orthology, which does not show that the pathway is active here.
Class: Metabolism > Lipid metabolism

Reactions
Digalactosylceramide => Galactosylceramide. Digalactosylceramide + H2O <=> Galactosylceramide + D-Galactose (R04019, EC 3.2.1.22). Catalysed by alpha-galactosidase: C2I06_16200; alpha-galactosidase: C2I06_14825.
Lactosylceramide => Glucosylceramide. Lactosylceramide + H2O <=> Glucosylceramide + D-Galactose (R03355, EC 3.2.1.23). Catalysed by beta-galactosidase: C2I06_13020, C2I06_14875.
alpha-D-Galactosyl-(1->4)-beta-D-galactosyl-(1->4)-beta-D-glucosyl-(1<->1)-ceramide => Lactosylceramide. alpha-D-Galactosyl-(1->4)-beta-D-galactosyl-(1->4)-beta-D-glucosyl-(1<->1)-ceramide + H2O <=> D-Galactose + Lactosylceramide (R03618, EC 3.2.1.22). Catalysed by alpha-galactosidase: C2I06_16200; alpha-galactosidase: C2I06_14825.
